Pentose phosphate pathway in Sphingobium phenoxybenzoativorans SC 3
Subsystem of EMBL GEMs Sphingobium phenoxybenzoativorans SC 3, a genome-scale metabolic model of Sphingobium phenoxybenzoativorans SC 3. It holds 12 reactions and 11 genes.
The model file names no subsystems; reactions are grouped by the subsystem or pathway that their identifiers have in BiGG, VMH, KEGG or MetaCyc, so a group may be only a fragment of its pathway.

- 6-Phospho-D-gluconate → 2-Dehydro-3-deoxy-D-gluconate 6-phosphate + H2O in the cytosol. 6-phosphogluconate dehydratase (EC 4.2.1.12), encoded by WP_070157942.1.
- 2-Dehydro-3-deoxy-D-gluconate 6-phosphate → Glyceraldehyde 3-phosphate + Pyruvate in the cytosol. 2-dehydro-3-deoxy-phosphogluconate aldolase (EC 4.1.2.55), encoded by WP_070157944.1.
- Glyceraldehyde 3-phosphate + Sedoheptulose 7-phosphate ⇌ D-Erythrose 4-phosphate + D-Fructose 6-phosphate in the cytosol. Transaldolase (EC 2.2.1.2), encoded by WP_070156922.1.
- Sedoheptulose 1,7-bisphosphate ⇌ Dihydroxyacetone phosphate + D-Erythrose 4-phosphate in the cytosol. Sedoheptulose 1,7-bisphosphate D-glyceraldehyde-3-phosphate-lyase (EC 4.1.2.13), encoded by WP_070153536.1.
- D-Erythrose 4-phosphate + D-Xylulose 5-phosphate ⇌ D-Fructose 6-phosphate + Glyceraldehyde 3-phosphate in the cytosol. Transketolase (EC 2.2.1.1), encoded by WP_070153546.1.
- Alpha-D-Ribose 5-phosphate + D-Xylulose 5-phosphate ⇌ Glyceraldehyde 3-phosphate + Sedoheptulose 7-phosphate in the cytosol. Transketolase (EC 2.2.1.1), encoded by WP_070153546.1.
- D-Glucose 6-phosphate + NADP+ ⇌ 6-phospho-D-glucono-1,5-lactone + H+ + NADPH in the cytosol. Glucose 6-phosphate dehydrogenase (EC 1.1.1.49), encoded by WP_070157941.1.
- D-Glucose 6-phosphate ⇌ Beta D glucose 6 phosphate in the cytosol. Glucose 6 phosphate isomerase (EC 5.3.1.9), encoded by WP_070153421.1.
- NADP+ + Beta D glucose 6 phosphate → 6-phospho-D-glucono-1,5-lactone + H+ + NADPH in the cytosol. Beta-D-Glucose-6-phosphate NADP+ 1-oxoreductase (EC 1.1.1.49), encoded by WP_070157941.1.
- Alpha-D-Ribose 5-phosphate ⇌ D-Ribulose 5-phosphate in the cytosol. Ribose-5-phosphate isomerase (EC 5.3.1.6), encoded by WP_024350810.1 or WP_070157638.1.
- D-Ribulose 5-phosphate ⇌ D-Xylulose 5-phosphate in the cytosol. Ribulose 5-phosphate 3-epimerase (EC 5.1.3.1), encoded by WP_070157684.1.
- H2O + Sedoheptulose 1,7-bisphosphate → Phosphate + Sedoheptulose 7-phosphate in the cytosol. Sedoheptulose-bisphosphatase (EC 3.1.3.37), encoded by WP_070156287.1.